L-cysteine biosynthesis in Morganella psychrotolerans

Class: Amino-acid biosynthesis. Proteins placed by automatic annotation (unreviewed entries).

Sub-pathway: L-cysteine from L-serine
Step 1 of 2: serine O-acetyltransferase (EC 2.3.1.30). Genes: AYY18_14940 (A0A1B8HSZ2)
  L-serine + acetyl-CoA = O-acetyl-L-serine + CoA [RHEA:24560]
Step 2 of 2: cysteine synthase (EC 2.5.1.47). Genes: AYY18_09180 (A0A1B8GZ98), AYY18_05005 (A0A1B8HET7)
  O-acetyl-L-serine + hydrogen sulfide = L-cysteine + acetate [RHEA:14829]
